L-threonine biosynthesis in Psittacicella hinzii

Class: Amino-acid biosynthesis. Proteins placed by automatic annotation (unreviewed entries).

Sub-pathway: L-threonine from L-aspartate
Step 1 of 5: aspartate kinase (EC 2.7.2.4). Genes: CKF54_01365 (A0A3A1Y795), CKF58_02040 (A0A3A1YME0)
  L-aspartate + ATP = 4-phospho-L-aspartate + ADP [RHEA:23776]
Step 1 of 5: aspartate kinase (EC 2.7.2.4); homoserine dehydrogenase (EC 1.1.1.3). Genes: CKF54_01135 (A0A3A1Y9A0), CKF58_01450 (A0A3A1YRH7)
  L-aspartate + ATP = 4-phospho-L-aspartate + ADP [RHEA:23776]
  L-homoserine + NAD(+) = L-aspartate 4-semialdehyde + NADH + H(+) [RHEA:15757]
  L-homoserine + NADP(+) = L-aspartate 4-semialdehyde + NADPH + H(+) [RHEA:15761]
Step 2 of 5: aspartate-semialdehyde dehydrogenase (EC 1.2.1.11). Genes: asd (CKF54_07585, A0A3A1Y516), asd (CKF58_01375, A0A3A1YTU2)
  L-aspartate 4-semialdehyde + phosphate + NADP(+) = 4-phospho-L-aspartate + NADPH + H(+) [RHEA:24284]
Step 4 of 5: homoserine kinase (EC 2.7.1.39). Genes: thrB (CKF54_01130, A0A3A1YDJ3), thrB (CKF58_01455, A0A3A1YSG5)
  L-homoserine + ATP = O-phospho-L-homoserine + ADP + H(+) [RHEA:13985]
Step 5 of 5: threonine synthase (EC 4.2.3.1). Genes: CKF54_01125 (A0A3A1Y7I7), CKF58_01460 (A0A3A1YQR8)
  O-phospho-L-homoserine + H2O = L-threonine + phosphate [RHEA:10840]
